L-phenylalanine biosynthesis in Mycobacterium hiberniae

Class: Amino-acid biosynthesis. Proteins placed by automatic annotation (unreviewed entries).

Sub-pathway: phenylpyruvate from prephenate
Step 1 of 1: prephenate dehydratase (EC 4.2.1.51). Genes: pheA (MHIB_34650, A0A7I7X850)
  prephenate + H(+) = 3-phenylpyruvate + CO2 + H2O [RHEA:21648]
